One subsystem of EMBL GEMs Dasania marina DSM 21967, a genome-scale metabolic model of Dasania marina DSM 21967: 13 reactions and 16 genes.
The model file names no subsystems; reactions are grouped by the subsystem or pathway that their identifiers have in BiGG, VMH, KEGG or MetaCyc, so a group may be only a fragment of its pathway.

reaction | equation | compartment | EC | gene rule | PMID
Aspartate-semialdehyde dehydrogenase | L-Aspartate 4-semialdehyde + Nicotinamide adenine dinucleotide phosphate + Phosphate <=> 4-Phospho-L-aspartate + H+ + Nicotinamide adenine dinucleotide phosphate - reduced | cytosol | 1.2.1.11 | WP_019529872.1 | -
Aspartate kinase | L-Aspartate + ATP <=> 4-Phospho-L-aspartate + ADP | cytosol | 2.7.2.4 | WP_026244503.1 or WP_026244682.1 | -
L-allo-threonine dehydrogenase | L-Allo-threonine + Nicotinamide adenine dinucleotide phosphate <=> L-2-Amino-3-oxobutanoate + H+ + Nicotinamide adenine dinucleotide phosphate - reduced | cytosol | 1.1.1.381 | WP_019528183.1 | -
Dihydrodipicolinate synthase | L-Aspartate 4-semialdehyde + Pyruvate => 2,3-Dihydrodipicolinate + H+ + 2 H2O | cytosol | - | WP_019529522.1 | -
Dihydrodipicolinate reductase (NADPH) | 2,3-Dihydrodipicolinate + H+ + Nicotinamide adenine dinucleotide phosphate - reduced => Nicotinamide adenine dinucleotide phosphate + 2,3,4,5-Tetrahydrodipicolinate | cytosol | 1.3.1.26 | WP_019530781.1 | -
Tetrahydrodipicolinate succinylase | H2O + Succinyl-CoA + 2,3,4,5-Tetrahydrodipicolinate => Coenzyme A + N-Succinyl-2-L-amino-6-oxoheptanedioate | cytosol | 2.3.1.117 | WP_019530533.1 | -
Succinyldiaminopimelate transaminase | 2-Oxoglutarate + N-Succinyl-LL-2,6-diaminoheptanedioate <=> L-Glutamate + N-Succinyl-2-L-amino-6-oxoheptanedioate | cytosol | 2.6.1.17 | WP_019530527.1 | -
Homoserine kinase | ATP + L-Homoserine => ADP + H+ + O-Phospho-L-homoserine | cytosol | 2.7.1.39 | WP_019528562.1 | -
Threonine synthase | H2O + O-Phospho-L-homoserine => Phosphate + L-Threonine | cytosol | 4.2.3.1 | WP_019529016.1 | -
Succinyl-diaminopimelate desuccinylase | H2O + N-Succinyl-LL-2,6-diaminoheptanedioate => LL-2,6-Diaminoheptanedioate + Succinate | cytosol | 3.5.1.18 | WP_019530274.1 or WP_020700308.1 | -
Diaminopimelate epimerase | LL-2,6-Diaminoheptanedioate <=> Meso-2,6-Diaminoheptanedioate | cytosol | 5.1.1.7 | WP_019528463.1 | -
Diaminopimelate decarboxylase | Meso-2,6-Diaminoheptanedioate + H+ => CO2 + L-Lysine | cytosol | 4.1.1.20 | WP_019528462.1 or WP_019530487.1 | -
Lysine decarboxylase | H+ + L-Lysine => 1,5-Diaminopentane + CO2 | cytosol | 4.1.1.18 | WP_019530488.1 | -

Subsystem: Threonine and Lysine Metabolism